UDP-N-acetyl-alpha-D-glucosamine biosynthesis in Oceanicella actignis

Class: Nucleotide-sugar biosynthesis. Proteins placed by automatic annotation (unreviewed entries).

Sub-pathway: UDP-N-acetyl-alpha-D-glucosamine from N-acetyl-alpha-D-glucosamine 1-phosphate
Step 1 of 1: UDP-N-acetylglucosamine diphosphorylase (EC 2.7.7.23); glucosamine-1-phosphate N-acetyltransferase (EC 2.3.1.157). Genes: glmU (SAMN05216200_102279, A0A1M7SDV7)
  N-acetyl-alpha-D-glucosamine 1-phosphate + UTP + H(+) = UDP-N-acetyl-alpha-D-glucosamine + diphosphate [RHEA:13509]
  alpha-D-glucosamine 1-phosphate + acetyl-CoA = N-acetyl-alpha-D-glucosamine 1-phosphate + CoA + H(+) [RHEA:13725]
